Organism: Sequoiadendron giganteum
Source: MapMan bin assignment (PLAZA 5.0)

Genes assigned to this bin (2):
- SEGI_09405
- SEGI_10694

MapMan bin: Chromatin organisation > post-translational histone modification > histone lysine methylation > JmjC group histone demethylase activities > histone demethylase (PKDM7)
Identifier: 12.3.3.8.4
Parent bin: Chromatin organisation > post-translational histone modification > histone lysine methylation > JmjC group histone demethylase activities
